Escherichia coli O26:H11 FWSEC0001

Carbohydrate-active enzymes of this genome, by CAZy family (locus or protein name [GenBank protein]).
Taxonomy ID: 244319
Lineage: cellular organisms; Bacteria; Pseudomonadati; Pseudomonadota; Gammaproteobacteria; Enterobacterales; Enterobacteriaceae; Escherichia; Escherichia coli
Glycoside Hydrolases (GH) in 58 proteins; GlycosylTransferases (GT) in 45 proteins; Carbohydrate Esterases (CE) in 5 proteins; Carbohydrate-Binding Modules (CBM) in 10 proteins

GH1
  B9S25_030910 [QCI02460.1]
  B9S25_005780 [QCI02524.1]
  B9S25_015030 [QCH99666.1]
  B9S25_004565 [QCH97820.1]
GH2
  B9S25_024570 [QCI01339.1]
  B9S25_014265 [QCH99533.1]
  B9S25_003485 [QCH97628.1]
GH3
  B9S25_017270 [QCI00057.1]
  B9S25_009840 (BglX) [QCH98764.1]
GH4
  B9S25_013620 [QCH99416.1]
  B9S25_028675 [QCI02069.1]
GH8
  B9S25_001040 [QCH97187.1]
GH13
  B9S25_027305 (TreC) [QCI01829.1]
  B9S25_011425 [QCH99025.1]
  B9S25_000750 [QCH97134.1]
GH23
  B9S25_019740 [QCI00473.1]
  B9S25_026605 [QCI01707.1]
  B9S25_006800 [QCH98214.1]
  B9S25_004145 [QCH97743.1]
GH23+CBM50+CBM50
  B9S25_025405 [QCI01489.1]
GH24
  B9S25_009070 [QCH98620.1]
  B9S25_016995 [QCI00012.1]
  B9S25_010030 [QCH98799.1]
  B9S25_019195 [QCI00386.1]
  B9S25_012135 [QCH99152.1]
  B9S25_012900 [QCH99284.1]
  B9S25_023395 [QCI01126.1]
  B9S25_014760 [QCH99622.1]
  B9S25_018630 [QCI00286.1]
  B9S25_020290 [QCI00570.1]
  B9S25_006285 [QCH98128.1]
  B9S25_012685 [QCH99249.1]
  B9S25_016040 [QCH99849.1]
  B9S25_021815 [QCI00842.1]
GH25
  B9S25_010340 [QCH98850.1]
GH31
  B9S25_030065 [QCI02315.1]
  B9S25_000275 [QCH97047.1]
GH32
  B9S25_007800 [QCH98396.1]
GH37
  B9S25_019720 [QCI00469.1]
  B9S25_001115 [QCH97200.1]
GH38
  B9S25_022270 [QCI00920.1]
  B9S25_012365 [QCH99194.1]
GH65
  B9S25_016390 [QCH99910.1]
GH73
  B9S25_017400 (FlgJ) [QCI00083.1]
GH77
  B9S25_001675 [QCH97305.1]
GH102
  B9S25_005245 [QCH97940.1]
GH103
  B9S25_005855 [QCH98056.1]
GH104
  B9S25_008150 [QCH98454.1]
GH186
  B9S25_017565 [QCI02642.1]
  B9S25_015650 [QCH99772.1]
GHnc
  B9S25_028495 [QCI02718.1]
  B9S25_000755 [QCH97135.1]
  B9S25_005000 [QCH97899.1]
  B9S25_017320 (YceG) [QCI00067.1]
GT1
  B9S25_017895 [QCI00164.1]
GT2
  B9S25_010570 (WcaE) [QCH98891.1]
  B9S25_010550 (WcaA) [QCH98887.1]
  B9S25_024485 [QCI01324.1]
  B9S25_008745 [QCH98567.1]
  B9S25_010675 [QCH98911.1]
  B9S25_017560 [QCI00114.1]
  B9S25_001030 [QCH97185.1]
  B9S25_000475 [QCH97085.1]
GT2+GT25
  B9S25_025155 [QCI01447.1]
GT4
  B9S25_031070 [QCI02747.1]
  B9S25_010695 [QCH98914.1]
  B9S25_010625 (WcaL) [QCH98901.1]
  B9S25_010595 (WcaI) [QCH98896.1]
  B9S25_000435 [QCH97077.1]
  B9S25_000410 [QCH97072.1]
GT5
  B9S25_001600 [QCH97291.1]
GT8
  B9S25_000420 [QCH97074.1]
  B9S25_000430 [QCH97076.1]
GT9
  B9S25_000445 (RfaC) [QCH97079.1]
  B9S25_000405 (RfaQ) [QCH97071.1]
  B9S25_000450 [QCH97080.1]
GT19
  B9S25_025565 [QCI01513.1]
GT20
  B9S25_011830 [QCH99099.1]
GT26
  B9S25_030515 [QCI02391.1]
GT28
  B9S25_026065 [QCI01607.1]
GT30
  B9S25_000400 [QCH97070.1]
GT35
  B9S25_001670 [QCH97304.1]
  B9S25_001605 [QCH97292.1]
GT44
  B9S25_028340 [QCI02009.1]
  B9S25_031245 [QCI02772.1]
GT51
  B9S25_025740 [QCI01546.1]
  B9S25_007000 [QCH98253.1]
  B9S25_002770 [QCH97502.1]
  B9S25_001795 [QCH97327.1]
GT56
  B9S25_030525 [QCI02393.1]
GT83
  B9S25_008730 [QCH98564.1]
GT119
  B9S25_022760 (RodA) [QCI01006.1]
  B9S25_026070 [QCI01608.1]
GT120
  B9S25_030520 [QCI02392.1]
GT121
  B9S25_000440 (RfaL) [QCH97078.1]
GTnc
  B9S25_010560 (WcaC) [QCH98889.1]
  B9S25_023175 (NrfB) [QCI01086.1]
  B9S25_028325 [QCI02007.1]
CE8
  B9S25_022045 [QCI00885.1]
CE9
  B9S25_022550 [QCI00972.1]
  B9S25_003150 (NagA) [QCH97573.1]
CE11
  B9S25_026035 [QCI01601.1]
CEnc
  B9S25_027145 [QCI02711.1]
CBM34+GH13
  B9S25_012415 [QCH99203.1]
  B9S25_024265 [QCI01287.1]
CBM48+GH13
  B9S25_001585 [QCH97288.1]
  B9S25_001590 [QCH97289.1]
CBM50
  B9S25_012355 (MepM) [QCH99192.1]
  B9S25_005615 (NlpD) [QCH98013.1]
  B9S25_004755 [QCH97858.1]
  B9S25_006030 (LysM) [QCH98086.1]
CBM69
  B9S25_012385 [QCH99198.1]